Pathway: Histidine metabolism - Yersinia kristensenii
KEGG pathway yki00340
Organism: Yersinia kristensenii (Prokaryotes > Bacteria > Enterobacteria > Yersinia)
Genes are placed on KEGG's reference pathway by orthology. The organism may not use every step.
Class: Metabolism > Amino acid metabolism

[Histidine biosynthesis, PRPP => histidine (module M00026, complete in this genome)]
1. 5-Phospho-alpha-D-ribose 1-diphosphate <=> 1-(5-Phospho-D-ribosyl)-ATP. 1-(5-Phospho-D-ribosyl)-ATP + Diphosphate <=> ATP + 5-Phospho-alpha-D-ribose 1-diphosphate (R01071, EC 2.4.2.17). Catalysed by ATP phosphoribosyltransferase: hisG (HRD70_18805).
2. 1-(5-Phospho-D-ribosyl)-ATP => Phosphoribosyl-AMP. 1-(5-Phospho-D-ribosyl)-ATP + H2O <=> Phosphoribosyl-AMP + Diphosphate (R04035, EC 3.6.1.31). Catalysed by phosphoribosyl-AMP cyclohydrolase / phosphoribosyl-ATP pyrophosphohydrolase: HRD70_18840.
3. Phosphoribosyl-AMP => 5-(5-Phospho-D-ribosylaminoformimino)-1-(5-phosphoribosyl)-imidazole-4-carboxamide. Phosphoribosyl-AMP + H2O <=> 5-(5-Phospho-D-ribosylaminoformimino)-1-(5-phosphoribosyl)-imidazole-4-carboxamide (R04037, EC 3.5.4.19). Catalysed by phosphoribosyl-AMP cyclohydrolase / phosphoribosyl-ATP pyrophosphohydrolase: HRD70_18840.
4. 5-(5-Phospho-D-ribosylaminoformimino)-1-(5-phosphoribosyl)-imidazole-4-carboxamide <=> N-(5'-Phospho-D-1'-ribulosylformimino)-5-amino-1-(5''-phospho-D-ribosyl)-4-imidazolecarboxamide (R04640, EC 5.3.1.16). Catalysed by phosphoribosylformimino-5-aminoimidazole carboxamide ribotide isomerase: hisA (HRD70_18830).
5. N-(5'-Phospho-D-1'-ribulosylformimino)-5-amino-1-(5''-phospho-D-ribosyl)-4-imidazolecarboxamide => D-erythro-1-(Imidazol-4-yl)glycerol 3-phosphate. N-(5'-Phospho-D-1'-ribulosylformimino)-5-amino-1-(5''-phospho-D-ribosyl)-4-imidazolecarboxamide + L-Glutamine <=> D-erythro-1-(Imidazol-4-yl)glycerol 3-phosphate + 1-(5'-Phosphoribosyl)-5-amino-4-imidazolecarboxamide + L-Glutamate (R04558, EC 4.3.2.10). Catalysed by imidazole glycerol-phosphate synthase subunit HisF: hisF (HRD70_18835); imidazole glycerol-phosphate synthase subunit HisH: hisH (HRD70_18825).
6. D-erythro-1-(Imidazol-4-yl)glycerol 3-phosphate => 3-(Imidazol-4-yl)-2-oxopropyl phosphate. D-erythro-1-(Imidazol-4-yl)glycerol 3-phosphate <=> 3-(Imidazol-4-yl)-2-oxopropyl phosphate + H2O (R03457, EC 4.2.1.19). Catalysed by imidazoleglycerol-phosphate dehydratase / histidinol-phosphatase: hisB (HRD70_18820).
7. 3-(Imidazol-4-yl)-2-oxopropyl phosphate <=> L-Histidinol phosphate. L-Histidinol phosphate + 2-Oxoglutarate <=> 3-(Imidazol-4-yl)-2-oxopropyl phosphate + L-Glutamate (R03243, EC 2.6.1.9). Catalysed by histidinol-phosphate aminotransferase: hisC (HRD70_18815).
8. L-Histidinol phosphate => L-Histidinol. L-Histidinol phosphate + H2O <=> L-Histidinol + Orthophosphate (R03013, EC 3.1.3.15). Catalysed by imidazoleglycerol-phosphate dehydratase / histidinol-phosphatase: hisB.
9. L-Histidinol => L-Histidinal. L-Histidinol + NAD+ <=> L-Histidinal + NADH + H+ (R03012, EC 1.1.1.23). Catalysed by histidinol dehydrogenase: hisD (HRD70_18810).
10. L-Histidinal => L-Histidine. L-Histidinal + H2O + NAD+ <=> L-Histidine + NADH + H+ (R01163, EC 1.1.1.23). Catalysed by histidinol dehydrogenase: hisD.

[Histidine degradation, histidine => N-formiminoglutamate => glutamate (module M00045, complete in this genome)]
1. L-Histidine => Urocanate. L-Histidine <=> Urocanate + Ammonia (R01168, EC 4.3.1.3). Catalysed by histidine ammonia-lyase: hutH (HRD70_03850).
2. Urocanate => 4-Imidazolone-5-propanoate. 4-Imidazolone-5-propanoate <=> Urocanate + H2O (R02914, EC 4.2.1.49). Catalysed by urocanate hydratase: hutU (HRD70_03855).
3. 4-Imidazolone-5-propanoate => N-Formimino-L-glutamate. 4-Imidazolone-5-propanoate + H2O <=> N-Formimino-L-glutamate (R02288, EC 3.5.2.7). Catalysed by imidazolonepropionase: HRD70_17055.
4. N-Formimino-L-glutamate => N-Formyl-L-glutamate. N-Formimino-L-glutamate + H2O <=> N-Formyl-L-glutamate + Ammonia (R02286, EC 3.5.3.13). Catalysed by formimidoylglutamate deiminase: HRD70_17045.
5. N-Formyl-L-glutamate => L-Glutamate. N-Formyl-L-glutamate + H2O <=> Formate + L-Glutamate (R00525, EC 3.5.1.68). Catalysed by N-formylglutamate deformylase: hutG (HRD70_17060).

[Further reactions]
- Imidazole-4-acetaldehyde => Imidazole-4-acetate. Imidazole-4-acetaldehyde + NAD+ + H2O <=> Imidazole-4-acetate + NADH + H+ (R04065, EC 1.2.1.3). Catalysed by aldehyde dehydrogenase (NAD+): HRD70_13195.

[Modules complete in this genome]
- Histidine biosynthesis, PRPP => histidine (M00026)
- Histidine degradation, histidine => N-formiminoglutamate => glutamate (M00045)
